Organism: Muricoccus nepalensis. Proteins placed by automatic annotation (unreviewed entries).

Member: enoyl-[acyl-carrier-protein] reductase (NADH) (EC 1.3.1.9). Genes: fabI (EAH89_04535, A0A502GC35)
  a 2,3-saturated acyl-[ACP] + NAD(+) = a (2E)-enoyl-[ACP] + NADH + H(+) [RHEA:10240]
Member: beta-ketoacyl-[acyl-carrier-protein] synthase III (EC 2.3.1.180). Genes: fabH (EAH89_06145, A0A502GCY6)
  malonyl-[ACP] + acetyl-CoA + H(+) = 3-oxobutanoyl-[ACP] + CO2 + CoA [RHEA:12080]
Member: 3-oxoacyl-[acyl-carrier-protein] reductase (EC 1.1.1.100). Genes: fabG (EAH89_04010, A0A502GHV2)
  a (3R)-hydroxyacyl-[ACP] + NADP(+) = a 3-oxoacyl-[ACP] + NADPH + H(+) [RHEA:17397]
Member: beta-ketoacyl-[acyl-carrier-protein] synthase I (EC 2.3.1.41); beta-ketoacyl-[acyl-carrier-protein] synthase II (EC 2.3.1.179). Genes: fabF (EAH89_04020, A0A502GG48)
  a fatty acyl-[ACP] + malonyl-[ACP] + H(+) = a 3-oxoacyl-[ACP] + holo-[ACP] + CO2 [RHEA:22836]
  (9Z)-hexadecenoyl-[ACP] + malonyl-[ACP] + H(+) = 3-oxo-(11Z)-octadecenoyl-[ACP] + holo-[ACP] + CO2 [RHEA:55040]
Other members. Genes: accB (EAH89_07175, A0A502GBL8), acpP (EAH89_04015, A0A502GE10)

Pathway: fatty acid biosynthesis (lipid metabolism) in Muricoccus nepalensis.
